Organism: Stappia albiluteola. Proteins placed by automatic annotation (unreviewed entries).

Sub-pathway: N-formimidoyl-L-glutamate from L-histidine
Step 1 of 3: histidine ammonia-lyase (EC 4.3.1.3). Genes: hutH (H2509_08720, A0A839ADU6)
  L-histidine = trans-urocanate + NH4(+) [RHEA:21232]
Step 2 of 3: urocanate hydratase (EC 4.2.1.49). Genes: hutU (H2509_08710, A0A839ADI5)
  4-imidazolone-5-propanoate = trans-urocanate + H2O [RHEA:13101]
Step 3 of 3: imidazolonepropionase (EC 3.5.2.7). Genes: hutI (H2509_08725, A0A839AF69)
  4-imidazolone-5-propanoate + H2O = N-formimidoyl-L-glutamate [RHEA:23660]

Pathway: L-histidine degradation into L-glutamate (amino-acid degradation) in Stappia albiluteola.
